Organism: Hibiscus syriacus. Proteins placed by automatic annotation (unreviewed entries).

Member: 2-methoxy-6-polyprenyl-1,4-benzoquinol methylase (EC 2.1.1.201). Genes: COQ5 (F3Y22_tig00116954pilonHSYRG00092, A0A6A2XDS7), COQ5 (F3Y22_tig00111779pilonHSYRG00171, A0A6A2XE31), COQ5 (F3Y22_tig00110503pilonHSYRG00711, A0A6A3AC23)
  a 2-methoxy-6-(all-trans-polyprenyl)benzene-1,4-diol + S-adenosyl-L-methionine = a 5-methoxy-2-methyl-3-(all-trans-polyprenyl)benzene-1,4-diol + S-adenosyl-L-homocysteine + H(+) [RHEA:28286]
Member: 3-demethylubiquinol 3-O-methyltransferase (EC 2.1.1.64); polyprenyldihydroxybenzoate methyltransferase (EC 2.1.1.114). Genes: COQ3 (F3Y22_tig00111644pilonHSYRG00198, A0A6A2XI29)
  a 3-demethylubiquinol + S-adenosyl-L-methionine = a ubiquinol + S-adenosyl-L-homocysteine + H(+) [RHEA:44380]
  a 3-demethylubiquinone + S-adenosyl-L-methionine = a ubiquinone + S-adenosyl-L-homocysteine [RHEA:81215]
  a 3,4-dihydroxy-5-(all-trans-polyprenyl)benzoate + S-adenosyl-L-methionine = a 4-hydroxy-3-methoxy-5-(all-trans-polyprenyl)benzoate + S-adenosyl-L-homocysteine + H(+) [RHEA:44452]
Member: 4-hydroxybenzoate polyprenyltransferase (EC 2.5.1.39). Genes: F3Y22_tig00113719pilonHSYRG00209 (A0A6A2XV00), F3Y22_tig00110338pilonHSYRG00197 (A0A6A3AXK1), F3Y22_tig00005465pilonHSYRG00156 (A0A6A3CJS0)
  an all-trans-polyprenyl diphosphate + 4-hydroxybenzoate = a 4-hydroxy-3-(all-trans-polyprenyl)benzoate + diphosphate [RHEA:44504]
Member: 4-hydroxy-3-methoxy-5-polyprenylbenzoate decarboxylase (EC 4.1.1.130). Genes: F3Y22_tig00111427pilonHSYRG00706 (A0A6A2XS19), F3Y22_tig00111331pilonHSYRG00026 (A0A6A2YPM6)
  a 4-hydroxy-3-methoxy-5-(all-trans-polyprenyl)benzoate + H(+) = a 2-methoxy-6-(all-trans-polyprenyl)phenol + CO2 [RHEA:81179]
Member: 2-methoxy-6-polyprenylphenol 4-hydroxylase (EC 1.14.15.46); 4-hydroxy-3-polyprenylbenzoate 5-hydroxylase (EC 1.14.15.45). Genes: COQ6 (F3Y22_tig00110044pilonHSYRG00151, A0A6A3BNB7), COQ6 (F3Y22_tig00004779pilonHSYRG00004, A0A6A3CKF3), COQ6 (F3Y22_tig00004457pilonHSYRG00006, A0A6A3CLB5)
  a 2-methoxy-6-(all-trans-polyprenyl)phenol + 2 reduced [2Fe-2S]-[ferredoxin] + O2 + 2 H(+) = a 2-methoxy-6-(all-trans-polyprenyl)benzene-1,4-diol + 2 oxidized [2Fe-2S]-[ferredoxin] + H2O [RHEA:81183]
  a 4-hydroxy-3-(all-trans-polyprenyl)benzoate + 2 reduced [2Fe-2S]-[ferredoxin] + O2 + 2 H(+) = a 3,4-dihydroxy-5-(all-trans-polyprenyl)benzoate + 2 oxidized [2Fe-2S]-[ferredoxin] + H2O [RHEA:81195]
Other members. Genes: F3Y22_tig00112634pilonHSYRG00010 (A0A6A2WVN1), F3Y22_tig00111002pilonHSYRG00062 (A0A6A2Z7U8), F3Y22_tig00000340pilonHSYRG00175 (A0A6A3D3Y3)

Pathway: ubiquinone biosynthesis (cofactor biosynthesis) in Hibiscus syriacus.
